Organism: Fusarium circinatum. Proteins placed by automatic annotation (unreviewed entries).

Sub-pathway: L-serine from 3-phospho-D-glycerate
Step 1 of 3: phosphoglycerate dehydrogenase (EC 1.1.1.95). Genes: FCIRC_6589 (A0A8H5X1G5)
  (2R)-3-phosphoglycerate + NAD(+) = 3-phosphooxypyruvate + NADH + H(+) [RHEA:12641]
Step 1 of 3: phosphoglycerate dehydrogenase (EC 1.1.1.95); 2-oxoglutarate reductase (EC 1.1.1.399). Genes: FCIRC_8102 (A0A8H5TN09)
  (2R)-3-phosphoglycerate + NAD(+) = 3-phosphooxypyruvate + NADH + H(+) [RHEA:12641]
  (R)-2-hydroxyglutarate + NAD(+) = 2-oxoglutarate + NADH + H(+) [RHEA:49612]
Step 2 of 3: phosphoserine transaminase (EC 2.6.1.52). Genes: FCIRC_7673 (A0A8H5TSG6)
  O-phospho-L-serine + 2-oxoglutarate = 3-phosphooxypyruvate + L-glutamate [RHEA:14329]
  4-(phosphooxy)-L-threonine + 2-oxoglutarate = (R)-3-hydroxy-2-oxo-4-phosphooxybutanoate + L-glutamate [RHEA:16573]

Not placed at a step:
Other members. Genes: FCIRC_4126 (A0A8H5U508)

Pathway: L-serine biosynthesis (amino-acid biosynthesis) in Fusarium circinatum.
